# Gmds
Organism: Rattus norvegicus (translated from human by orthology)
Evidence: text mining, prediction, high-throughput screens or automatic expansion of pathway diagrams; not curated as such by hand
Identifier: F7FFK9

Text-mined or predicted regulation:
A0A0G2JSI8 regulates transcription of Gmds [HTRIdb, ReMap, DoRothEA confidence D; PMID 20610535]
Transcription factors without a cited paper, each regulates transcription of Gmds: A0A0G2JXN7, A0A8I5ZW83, A0A8I5ZY95, A0A8I6ADX8, A0A8I6GBK7, A6HB98, A6HC66, A6HID6, A6HIJ2, A6HL66, A6IHU9, A6ILF7, A6IUK8, A6IXY6, A6JDG0, A6K4S7, A6K7B1, Arnt, Ascl1, Atf3, B0BMU5, Batf, Bcl11a, Brf2, Cdx2, Cebpb, Clock, Creb1, Eomes, Erg, Esrra, Fli1, Fosl1, Fosl2, Foxm1, Foxo1, Foxp1, Gata1, Gata4, Gata6, Grhl2, Gtf2b, Hmbox1, Hnf1b, Irf1, Jun, Jund, Klf6, Lyl1, Maff, Mafg, Max, Mbd2, Mef2a, Mef2c, Meis1, Meis2, Myod1, Ncoa2, Ncoa3, Nfe2, Nfic, Nme2, Nr1h2, Nr3c1, Nr4a1, Onecut1, Pax5, Pax8, Pdx1, Pgr, Pou4f2, Prox1, Q6MG87, Rela, Runx2, Runx3, Setdb1, Smad1, Smad3, Smad4, Sox10, Sox11, Sp1, Spi1, Stat5b, Tcf12, Tcf3, Tcf7, Tcf7l2, Terf1, Terf2, Tfap2a, Tp63, Twist1, Yy1, Zeb1, Zfp1007l1, Zfp263, Zfp273l-ps1, Znf143, Znf750 [ReMap, DoRothEA confidence D]; A0A8I5ZMQ8, Esr1, Fos, Gata2, Gata3, Hnf4a, Mitf, Prdm14, Tal1, Tfap2c [PAZAR, ReMap, DoRothEA confidence B]; A0A8I5ZMT2, A0A8I6AKC1, Cux1, Tead4 [JASPAR, ReMap, DoRothEA confidence C]; Bcl6 [HOCOMOCO, JASPAR, ReMap, DoRothEA confidence C]; E2f4, Egr1, Ets1, Tp53 [PAZAR, DoRothEA confidence D]; Elf3 [ARACNe-GTEx, ReMap, DoRothEA confidence C]; Foxa1, Runx1 [ARACNe-GTEx, PAZAR, ReMap, DoRothEA confidence B]; Taf1 [ENCODE-proximal]